MapMan bin: Carbohydrate metabolism > oligosaccharide metabolism
Species: Phyllostachys edulis
Database: MapMan bin assignment (PLAZA 5.0)
Identifier: 3.4
Parent bin: Carbohydrate metabolism
Child terms with annotated genes: Carbohydrate metabolism > oligosaccharide metabolism > galactinol synthase (8); Carbohydrate metabolism > oligosaccharide metabolism > raffinose synthase (2); Carbohydrate metabolism > oligosaccharide metabolism > stachyose synthase (1); Carbohydrate metabolism > oligosaccharide metabolism > raffinose alpha-galactosidase (4); Carbohydrate metabolism > oligosaccharide metabolism > galactinol-sucrose galactosyltransferase (2)

Carbohydrate metabolism > oligosaccharide metabolism > galactinol synthase (8):
- PH02Gene25695
- PH02Gene28670
- PH02Gene33570
- PH02Gene16676
- PH02Gene39664
- PH02Gene36618
- PH02Gene36619
- PH02Gene39663

Carbohydrate metabolism > oligosaccharide metabolism > raffinose synthase (2):
PH02Gene10661, PH02Gene27397

Carbohydrate metabolism > oligosaccharide metabolism > stachyose synthase (1):
PH02Gene44870

Carbohydrate metabolism > oligosaccharide metabolism > raffinose alpha-galactosidase (4):
- PH02Gene34575
- PH02Gene26483
- PH02Gene49729
- PH02Gene48920

Carbohydrate metabolism > oligosaccharide metabolism > galactinol-sucrose galactosyltransferase (2):
PH02Gene12725 PH02Gene07569
